A KEGG organism pathway
Organism: Knoellia sp. S7-12 (Prokaryotes > Bacteria > Actinomycetota > Knoellia)
Projected from a reference pathway through KEGG orthologs, so not all of it need apply to this organism.
Only part of this genome's gene assignments is listed here.

[Reaction sequence 1 (genes listed for only part of it)]
1. CO2 + D-Ribulose 1,5-bisphosphate => 3-Phospho-D-glycerate. Reaction R00024.
2. 3-Phospho-D-glycerate => 3-Phospho-D-glyceroyl phosphate. Reaction R01512.
3. 3-Phospho-D-glyceroyl phosphate => D-Glyceraldehyde 3-phosphate. D-Glyceraldehyde 3-phosphate + Orthophosphate + NAD+ <=> 3-Phospho-D-glyceroyl phosphate + NADH + H+ (R01061, EC 1.2.1.12). Catalysed by glyceraldehyde 3-phosphate dehydrogenase (phosphorylating): gap (V6K52_09810).
4. D-Glyceraldehyde 3-phosphate <=> Glycerone phosphate (R01015, EC 5.3.1.1). Catalysed by triosephosphate isomerase (TIM): tpiA (V6K52_09820).
5. D-Glyceraldehyde 3-phosphate + Glycerone phosphate => D-Fructose 1,6-bisphosphate. D-Fructose 1,6-bisphosphate <=> Glycerone phosphate + D-Glyceraldehyde 3-phosphate (R01068, EC 4.1.2.13). Catalysed by fructose-bisphosphate aldolase, class II: fbaA (V6K52_17540).
6. D-Fructose 1,6-bisphosphate => D-Fructose 6-phosphate. D-Fructose 1,6-bisphosphate + H2O <=> D-Fructose 6-phosphate + Orthophosphate (R00762, EC 3.1.3.11). Catalysed by fructose-1,6-bisphosphatase II: glpX (V6K52_05620).
7. D-Fructose 6-phosphate + D-Glyceraldehyde 3-phosphate <=> D-Erythrose 4-phosphate + D-Xylulose 5-phosphate (R01067, EC 2.2.1.1). Catalysed by transketolase: tkt (V6K52_09860).
8. D-Erythrose 4-phosphate + Glycerone phosphate => Sedoheptulose 1,7-bisphosphate. Sedoheptulose 1,7-bisphosphate <=> Glycerone phosphate + D-Erythrose 4-phosphate (R01829, EC 4.1.2.13). Catalysed by fructose-bisphosphate aldolase, class II: fbaA.
9. From the product of step 7: D-Erythrose 4-phosphate + D-Fructose 6-phosphate => Sedoheptulose 7-phosphate + D-Glyceraldehyde 3-phosphate. Reaction R08575.
10. From the product of step 8: Sedoheptulose 1,7-bisphosphate => Sedoheptulose 7-phosphate. Reaction R01845.
11. Sedoheptulose 7-phosphate + D-Glyceraldehyde 3-phosphate <=> D-Ribose 5-phosphate + D-Xylulose 5-phosphate (R01641, EC 2.2.1.1). Catalysed by transketolase: tkt.
12. D-Ribose 5-phosphate => D-Ribulose 5-phosphate. Reaction R01056.
13. From the product of step 11: D-Xylulose 5-phosphate => D-Ribulose 5-phosphate. D-Ribulose 5-phosphate <=> D-Xylulose 5-phosphate (R01529, EC 5.1.3.1). Catalysed by ribulose-phosphate 3-epimerase: rpe (V6K52_09425).
14. D-Ribulose 5-phosphate => D-Ribulose 1,5-bisphosphate. Reaction R01523.

This pathway is Carbon fixation in photosynthetic organisms - Knoellia sp. S7-12.
KEGG pathway kno00710
Class: Metabolism > Energy metabolism
